Peptidoglycan biosynthesis in Photobacterium aquae

Class: Cell wall biogenesis. Proteins placed by automatic annotation (unreviewed entries).

Member: D-alanine--D-alanine ligase (EC 6.3.2.4). Genes: ddl (ABT56_11590, A0A0J1H0N0)
  2 D-alanine + ATP = D-alanyl-D-alanine + ADP + phosphate + H(+) [RHEA:11224]
Member: UDP-N-acetylmuramate dehydrogenase (EC 1.3.1.98). Genes: murB (ABT56_22895, A0A0J1GIT2)
  UDP-N-acetyl-alpha-D-muramate + NADP(+) = UDP-N-acetyl-3-O-(1-carboxyvinyl)-alpha-D-glucosamine + NADPH + H(+) [RHEA:12248]
Member: glutamate racemase (EC 5.1.1.3). Genes: murI (ABT56_04030, A0A0J1H7U5)
  L-glutamate = D-glutamate [RHEA:12813]
Member: UDP-N-acetylmuramoyl-L-alanine--D-glutamate ligase (EC 6.3.2.9). Genes: murD (ABT56_09225, A0A0J1JVA9)
  UDP-N-acetyl-alpha-D-muramoyl-L-alanine + D-glutamate + ATP = UDP-N-acetyl-alpha-D-muramoyl-L-alanyl-D-glutamate + ADP + phosphate + H(+) [RHEA:16429]
Member: UDP-N-acetylglucosamine 1-carboxyvinyltransferase (EC 2.5.1.7). Genes: murA (ABT56_09105, A0A0J1H367)
  phosphoenolpyruvate + UDP-N-acetyl-alpha-D-glucosamine = UDP-N-acetyl-3-O-(1-carboxyvinyl)-alpha-D-glucosamine + phosphate [RHEA:18681]
Member: UDP-N-acetylmuramate--L-alanine ligase (EC 6.3.2.8). Genes: murC (ABT56_09240, A0A0J1H360)
  UDP-N-acetyl-alpha-D-muramate + L-alanine + ATP = UDP-N-acetyl-alpha-D-muramoyl-L-alanine + ADP + phosphate + H(+) [RHEA:23372]
Member: UDP-N-acetylmuramoyl-L-alanyl-D-glutamate--2,6-diaminopimelate ligase (EC 6.3.2.13). Genes: murE (ABT56_09210, A0A0J1H388)
  UDP-N-acetyl-alpha-D-muramoyl-L-alanyl-D-glutamate + meso-2,6-diaminopimelate + ATP = UDP-N-acetyl-alpha-D-muramoyl-L-alanyl-gamma-D-glutamyl-meso-2,6-diaminopimelate + ADP + phosphate + H(+) [RHEA:23676]
Member: peptidoglycan glycosyltransferase (EC 2.4.99.28). Genes: ftsW (ABT56_09230, A0A0J1H365), ABT56_09485 (A0A0J1H3E7), mtgA (ABT56_08810, A0A0J1H3W2), mrdB (ABT56_08740, A0A0J1H3Y2), ABT56_07240 (A0A0J1H5K5), mrdB (ABT56_19735, A0A0J1JMJ5), ABT56_05355 (A0A0J1JZ34)
  [GlcNAc-(1->4)-Mur2Ac(oyl-L-Ala-gamma-D-Glu-L-Lys-D-Ala-D-Ala)](n)-di-trans,octa-cis-undecaprenyl diphosphate + beta-D-GlcNAc-(1->4)-Mur2Ac(oyl-L-Ala-gamma-D-Glu-L-Lys-D-Ala-D-Ala)-di-trans,octa-cis-undecaprenyl diphosphate = [GlcNAc-(1->4)-Mur2Ac(oyl-L-Ala-gamma-D-Glu-L-Lys-D-Ala-D-Ala)](n+1)-di-trans,octa-cis-undecaprenyl diphosphate + di-trans,octa-cis-undecaprenyl diphosphate + H(+) [RHEA:23708]
Member: UDP-N-acetylmuramoyl-tripeptide--D-alanyl-D-alanine ligase (EC 6.3.2.10). Genes: murF (ABT56_09215, A0A0J1H358)
  D-alanyl-D-alanine + UDP-N-acetyl-alpha-D-muramoyl-L-alanyl-gamma-D-glutamyl-meso-2,6-diaminopimelate + ATP = UDP-N-acetyl-alpha-D-muramoyl-L-alanyl-gamma-D-glutamyl-meso-2,6-diaminopimeloyl-D-alanyl-D-alanine + ADP + phosphate + H(+) [RHEA:28374]
Member: phospho-N-acetylmuramoyl-pentapeptide-transferase (EC 2.7.8.13). Genes: mraY (ABT56_09220, A0A0J1H370)
  UDP-N-acetyl-alpha-D-muramoyl-L-alanyl-gamma-D-glutamyl-meso-2,6-diaminopimeloyl-D-alanyl-D-alanine + di-trans,octa-cis-undecaprenyl phosphate = di-trans,octa-cis-undecaprenyl diphospho-N-acetyl-alpha-D-muramoyl-L-alanyl-D-glutamyl-meso-2,6-diaminopimeloyl-D-alanyl-D-alanine + UMP [RHEA:28386]
Member: undecaprenyldiphospho-muramoylpentapeptide beta-N-acetylglucosaminyltransferase (EC 2.4.1.227). Genes: murG (ABT56_09235, A0A0J1H393)
  di-trans,octa-cis-undecaprenyl diphospho-N-acetyl-alpha-D-muramoyl-L-alanyl-D-glutamyl-meso-2,6-diaminopimeloyl-D-alanyl-D-alanine + UDP-N-acetyl-alpha-D-glucosamine = di-trans,octa-cis-undecaprenyl diphospho-[N-acetyl-alpha-D-glucosaminyl-(1->4)]-N-acetyl-alpha-D-muramoyl-L-alanyl-D-glutamyl-meso-2,6-diaminopimeloyl-D-alanyl-D-alanine + UDP + H(+) [RHEA:31227]
Other members. Genes: ABT56_20045 (A0A0J1GVG0), ABT56_16480 (A0A0J1GX15), murJ (ABT56_14905, A0A0J1GXN3), ABT56_13880 (A0A0J1GYU4), ftsI (ABT56_09205, A0A0J1H355), mrdA (ABT56_08745, A0A0J1H3V0), ABT56_08730 (A0A0J1H3V1), ABT56_07020 (A0A0J1H6B0), ABT56_06670 (A0A0J1H6H6)
